Organism: Mycolicibacterium anyangense. Proteins placed by automatic annotation (unreviewed entries).

Sub-pathway: 4-amino-2-methyl-5-diphosphomethylpyrimidine from 5-amino-1-(5-phospho-D-ribosyl)imidazole
Step 2 of 3: hydroxymethylpyrimidine kinase (EC 2.7.1.49); phosphooxymethylpyrimidine kinase (EC 2.7.4.7). Genes: thiD (MANY_46290, A0A6N4WHA5)
  4-amino-5-hydroxymethyl-2-methylpyrimidine + ATP = 4-amino-2-methyl-5-(phosphooxymethyl)pyrimidine + ADP + H(+) [RHEA:23096]
  4-amino-2-methyl-5-(phosphooxymethyl)pyrimidine + ATP = 4-amino-2-methyl-5-(diphosphooxymethyl)pyrimidine + ADP [RHEA:19893]

Sub-pathway: thiamine phosphate from 4-amino-2-methyl-5-diphosphomethylpyrimidine and 4-methyl-5-(2-phosphoethyl)-thiazole
Step 1 of 1: thiamine phosphate synthase (EC 2.5.1.3). Genes: thiE (MANY_46070, A0A6N4WB46)
  2-[(2R,5Z)-2-carboxy-4-methylthiazol-5(2H)-ylidene]ethyl phosphate + 4-amino-2-methyl-5-(diphosphooxymethyl)pyrimidine + 2 H(+) = thiamine phosphate + CO2 + diphosphate [RHEA:47844]
  2-(2-carboxy-4-methylthiazol-5-yl)ethyl phosphate + 4-amino-2-methyl-5-(diphosphooxymethyl)pyrimidine + 2 H(+) = thiamine phosphate + CO2 + diphosphate [RHEA:47848]
  4-methyl-5-(2-phosphooxyethyl)-thiazole + 4-amino-2-methyl-5-(diphosphooxymethyl)pyrimidine + H(+) = thiamine phosphate + diphosphate [RHEA:22328]

Sub-pathway: thiamine diphosphate from thiamine phosphate
Step 1 of 1: thiamine-phosphate kinase (EC 2.7.4.16). Genes: thiL (MANY_04060, A0A6N4W249)
  thiamine phosphate + ATP = thiamine diphosphate + ADP [RHEA:15913]

Not placed at a step:
Member: glycine oxidase (EC 1.4.3.19). Genes: thiO (MANY_46080, A0A6N4WJD1)
  glycine + O2 + H2O = glyoxylate + H2O2 + NH4(+) [RHEA:11532]
Member: phosphomethylpyrimidine synthase (EC 4.1.99.17). Genes: thiC (MANY_46300, A0A6N4WFT9)
  5-amino-1-(5-phospho-beta-D-ribosyl)imidazole + S-adenosyl-L-methionine = 4-amino-2-methyl-5-(phosphooxymethyl)pyrimidine + CO + 5'-deoxyadenosine + formate + L-methionine + 3 H(+) [RHEA:24840]
Member: thiazole synthase (EC 2.8.1.10). Genes: thiG (MANY_46100, A0A6N4WFR5)
  [ThiS sulfur-carrier protein]-C-terminal-Gly-aminoethanethioate + 2-iminoacetate + 1-deoxy-D-xylulose 5-phosphate = [ThiS sulfur-carrier protein]-C-terminal Gly-Gly + 2-[(2R,5Z)-2-carboxy-4-methylthiazol-5(2H)-ylidene]ethyl phosphate + 2 H2O + H(+) [RHEA:26297]

Pathway: thiamine diphosphate biosynthesis (cofactor biosynthesis) in Mycolicibacterium anyangense.
